# Phytohormone action > abscisic acid > perception and signalling > perception modulator (ABAR)

Organism: Saccharum spontaneum
Source: MapMan bin assignment (PLAZA 5.0)

Genes assigned to this bin (4):
Sspon.05G0001100-3P Sspon.05G0001100-2P Sspon.05G0001100-2D Sspon.05G0001100-1A

Identifier: 11.1.2.6
Parent bin: Phytohormone action > abscisic acid > perception and signalling
